A KEGG organism pathway
Organism: Pseudomonas agarici (Prokaryotes > Bacteria > other Gammaproteobacteria > Pseudomonas)
Derived from the reference map by orthology, which does not show that the pathway is active here.
Only part of this genome's gene assignments is listed here.

Reaction sequence 1:
Step 1: L-Proline => (S)-1-Pyrroline-5-carboxylate. L-Proline + Quinone <=> (S)-1-Pyrroline-5-carboxylate + Hydroquinone (R01253, EC 1.5.5.2). Catalysed by RHH-type transcriptional regulator, proline utilization regulon repressor / proline dehydrogenase / delta 1-pyrroline-5-carboxylate dehydrogenase: putA (AWM79_19945).
Step 2: (S)-1-Pyrroline-5-carboxylate <=> L-Glutamate 5-semialdehyde. L-Glutamate 5-semialdehyde <=> (S)-1-Pyrroline-5-carboxylate + H2O (R03314). Non-enzymatic.
Step 3: L-Glutamate 5-semialdehyde => L-Glutamate. L-Glutamate 5-semialdehyde + NADP+ + H2O <=> L-Glutamate + NADPH + H+ (R13148, EC 1.2.1.88). Catalysed by RHH-type transcriptional regulator, proline utilization regulon repressor / proline dehydrogenase / delta 1-pyrroline-5-carboxylate dehydrogenase: putA.

Further reactions:
N2-Succinyl-L-ornithine => N-Succinyl-L-glutamate 5-semialdehyde. N2-Succinyl-L-ornithine + 2-Oxoglutarate <=> N-Succinyl-L-glutamate 5-semialdehyde + L-Glutamate (R04217, EC 2.6.1.81). Catalysed by succinylornithine aminotransferase: argD (AWM79_09175).
N-Succinyl-L-glutamate 5-semialdehyde => N-Succinyl-L-glutamate. N-Succinyl-L-glutamate 5-semialdehyde + NAD+ + H2O <=> N-Succinyl-L-glutamate + NADH + H+ (R05049, EC 1.2.1.71). Catalysed by succinylglutamic semialdehyde dehydrogenase: astD (AWM79_09190).
L-Arginine => Agmatine. L-Arginine <=> Agmatine + CO2 (R00566, EC 4.1.1.19). Catalysed by arginine decarboxylase: AWM79_19200.
4-Guanidinobutanamide => 4-Guanidinobutanoate. 4-Guanidinobutanamide + H2O <=> 4-Guanidinobutanoate + Ammonia (R03180, EC 3.5.1.4). Catalysed by amidase: AWM79_04500.
L-Glutamate 5-semialdehyde => L-Glutamate. L-Glutamate 5-semialdehyde + NAD+ + H2O <=> L-Glutamate + NADH + H+ (R00245, EC 1.2.1.88). Catalysed by RHH-type transcriptional regulator, proline utilization regulon repressor / proline dehydrogenase / delta 1-pyrroline-5-carboxylate dehydrogenase: putA.
(S)-1-Pyrroline-5-carboxylate => L-Glutamate. (S)-1-Pyrroline-5-carboxylate + NAD+ + 2 H2O <=> L-Glutamate + NADH + H+ (R00707, EC 1.2.1.88). Catalysed by RHH-type transcriptional regulator, proline utilization regulon repressor / proline dehydrogenase / delta 1-pyrroline-5-carboxylate dehydrogenase: putA.
L-4-Hydroxyglutamate semialdehyde => L-erythro-4-Hydroxyglutamate. L-erythro-4-Hydroxyglutamate + NADH + H+ <=> L-4-Hydroxyglutamate semialdehyde + NAD+ + H2O (R05051, EC 1.2.1.88). Catalysed by RHH-type transcriptional regulator, proline utilization regulon repressor / proline dehydrogenase / delta 1-pyrroline-5-carboxylate dehydrogenase: putA.
L-erythro-4-Hydroxyglutamate => (4R)-4-Hydroxy-2-oxoglutarate. L-erythro-4-Hydroxyglutamate + 2-Oxoglutarate <=> (4R)-4-Hydroxy-2-oxoglutarate + L-Glutamate (R05052, EC 2.6.1.1). Catalysed by aspartate aminotransferase: AWM79_15920.
L-1-Pyrroline-3-hydroxy-5-carboxylate => L-erythro-4-Hydroxyglutamate. L-1-Pyrroline-3-hydroxy-5-carboxylate + NAD+ + 2 H2O <=> L-erythro-4-Hydroxyglutamate + NADH + H+ (R04444, EC 1.2.1.88). Catalysed by RHH-type transcriptional regulator, proline utilization regulon repressor / proline dehydrogenase / delta 1-pyrroline-5-carboxylate dehydrogenase: putA.
L-1-Pyrroline-3-hydroxy-5-carboxylate => L-erythro-4-Hydroxyglutamate. L-1-Pyrroline-3-hydroxy-5-carboxylate + NADP+ + 2 H2O <=> L-erythro-4-Hydroxyglutamate + NADPH + H+ (R04445, EC 1.2.1.88). Catalysed by RHH-type transcriptional regulator, proline utilization regulon repressor / proline dehydrogenase / delta 1-pyrroline-5-carboxylate dehydrogenase: putA.

The pathway described above: Arginine and proline metabolism - Pseudomonas agarici
KEGG pathway pagb00330
Class: Metabolism > Amino acid metabolism

Modules complete in this genome:
Arginine succinyltransferase pathway, arginine => glutamate (M00879)
Proline degradation, proline => glutamate (M00970)
